Organism: Methanobrevibacter woesei. Proteins placed by automatic annotation (unreviewed entries).

Sub-pathway: L-tryptophan from chorismate
Step 1 of 5: anthranilate synthase (EC 4.1.3.27). Genes: trpE (MBBWO_12240, A0A2U1S8J1)
  chorismate + L-glutamine = anthranilate + pyruvate + L-glutamate + H(+) [RHEA:21732]
Step 2 of 5: anthranilate phosphoribosyltransferase (EC 2.4.2.18). Genes: trpD (MBBWO_12260, A0A2U1S8L8)
  N-(5-phospho-beta-D-ribosyl)anthranilate + diphosphate = 5-phospho-alpha-D-ribose 1-diphosphate + anthranilate [RHEA:11768]
Step 4 of 5: indole-3-glycerol-phosphate synthase (EC 4.1.1.48). Genes: trpC (MBBWO_12270, A0A2U1S8H5)
  1-(2-carboxyphenylamino)-1-deoxy-D-ribulose 5-phosphate + H(+) = (1S,2R)-1-C-(indol-3-yl)glycerol 3-phosphate + CO2 + H2O [RHEA:23476]
Step 5 of 5: tryptophan synthase (EC 4.2.1.20). Genes: trpB_2 (MBBWO_15750, A0A2U1S5G1), trpA (MBBWO_12290, A0A2U1S8H7)
  (1S,2R)-1-C-(indol-3-yl)glycerol 3-phosphate + L-serine = D-glyceraldehyde 3-phosphate + L-tryptophan + H2O [RHEA:10532]
Step 5 of 5: tryptophan synthase (EC 4.2.1.20); phosphoribosylanthranilate isomerase (EC 5.3.1.24). Genes: trpB_1 (MBBWO_12280, A0A2U1S8D1)
  (1S,2R)-1-C-(indol-3-yl)glycerol 3-phosphate + L-serine = D-glyceraldehyde 3-phosphate + L-tryptophan + H2O [RHEA:10532]
  N-(5-phospho-beta-D-ribosyl)anthranilate = 1-(2-carboxyphenylamino)-1-deoxy-D-ribulose 5-phosphate [RHEA:21540]

Pathway: L-tryptophan biosynthesis (amino-acid biosynthesis) in Methanobrevibacter woesei.
